Malonyl-CoA biosynthesis in Pseudomonas arsenicoxydans

Class: Lipid metabolism. Proteins placed by automatic annotation (unreviewed entries).

Sub-pathway: malonyl-CoA from acetyl-CoA
Step 1 of 1: biotin carboxylase (EC 6.3.4.14). Genes: accC (CUN61_01635, A0A1H0BHI5), accC (CUN61_15055, A0A4P6G1F5)
  N(6)-biotinyl-L-lysyl-[protein] + hydrogencarbonate + ATP = N(6)-carboxybiotinyl-L-lysyl-[protein] + ADP + phosphate + H(+) [RHEA:13501]
Step 1 of 1: acetyl-CoA carboxytransferase (EC 2.1.3.15). Genes: accD (CUN61_15380, A0A1H0KGA0), accA (CUN61_30535, A0A1H0TA21)
  N(6)-carboxybiotinyl-L-lysyl-[protein] + acetyl-CoA = N(6)-biotinyl-L-lysyl-[protein] + malonyl-CoA [RHEA:54728]
